Lipoprotein biosynthesis (diacylglyceryl transfer) in Anaerobacillus alkalidiazotrophicus

Class: Protein modification. Proteins placed by automatic annotation (unreviewed entries).

Member: phosphatidylglycerol--prolipoprotein diacylglyceryl transferase (EC 2.5.1.145). Genes: lgt (BKP45_15375, A0A1S2M5J5), lgt (BKP45_07435, A0A1S2M8U2)
  L-cysteinyl-[prolipoprotein] + a 1,2-diacyl-sn-glycero-3-phospho-(1'-sn-glycerol) = an S-1,2-diacyl-sn-glyceryl-L-cysteinyl-[prolipoprotein] + sn-glycerol 1-phosphate + H(+) [RHEA:56712]
